Selenocysteinyl-tRNA(Sec) biosynthesis in Brevirhabdus pacifica

Class: Aminoacyl-tRNA biosynthesis. Proteins placed by automatic annotation (unreviewed entries).

Sub-pathway: L-seryl-tRNA(Sec) from L-serine and tRNA(Sec)
Step 1 of 1: serine--tRNA ligase (EC 6.1.1.11). Genes: serS (BV394_14210, A0A1U7DLC6)
  tRNA(Ser) + L-serine + ATP = L-seryl-tRNA(Ser) + AMP + diphosphate + H(+) [RHEA:12292]
  tRNA(Sec) + L-serine + ATP = L-seryl-tRNA(Sec) + AMP + diphosphate + H(+) [RHEA:42580]
